Aromatic Compounds Degradation, B Ketoadipate pathway in Streptomyces zinciresistens K42
Subsystem of EMBL GEMs Streptomyces zinciresistens K42, a genome-scale metabolic model of Streptomyces zinciresistens K42. It holds 7 reactions and 7 genes.
The model file names no subsystems; reactions are grouped by the subsystem or pathway that their identifiers have in BiGG, VMH, KEGG or MetaCyc, so a group may be only a fragment of its pathway.

reaction | equation | compartment | EC | gene rule | PMID
4 hydroxybenzoate NADPHoxygen oxidoreductase  3 hydroxylating | 4-Hydroxybenzoate + H+ + NADPH + O2 -> H2O + NADP+ + 3,4-Dihydroxybenzoate | cytosol | 1.14.13.33 | WP_007499668.1 | -
Protocatechuate 3 4 dioxygenase | O2 + 3,4-Dihydroxybenzoate -> 2 H+ + Cis,cis-Butadiene-1,2,4-tricarboxylate | cytosol | 1.13.11.3 | WP_007501336.1 and WP_007501338.1 | -
MUCCY kt | H+ + Cis,cis-Butadiene-1,2,4-tricarboxylate -> 4-Carboxymuconolactone | cytosol | 5.5.1.2 | WP_007501333.1 | -
4CMLCL kt | H+ + 4-Carboxymuconolactone -> CO2 + 5-Oxo-4,5-dihydrofuran-2-acetate | cytosol | 4.1.1.44 | WP_043733429.1 | -
3-oxoadipate enol-lactone hydrolase | H2O + 5-Oxo-4,5-dihydrofuran-2-acetate -> H+ + 3-Oxoadipate | cytosol | 3.1.1.24 | WP_043733429.1 | -
3-oxoadipate CoA-transferase | Succinyl-CoA + 3-Oxoadipate -> 3-Oxoadipyl-CoA + Succinate | cytosol | 2.8.3.6 | - | -
Vanillateoxygen oxidoreductase  demethylating | H+ + NADH + O2 + Vanillate -> Formaldehyde + H2O + NAD+ + 3,4-Dihydroxybenzoate | cytosol | 1.14.13.82 | WP_007491727.1 and WP_007496674.1 | -